L-arginine biosynthesis in Marininema mesophilum

Class: Amino-acid biosynthesis. Proteins placed by automatic annotation (unreviewed entries).

Sub-pathway: N(2)-acetyl-L-ornithine from L-glutamate
Step 1 of 4: amino-acid N-acetyltransferase (EC 2.3.1.1); glutamate N-acetyltransferase (EC 2.3.1.35). Genes: argJ (SAMN05444487_103161, A0A1H2TJS1), argJ (SAMN05444487_11421, A0A1H3AQT2)
  L-glutamate + acetyl-CoA = N-acetyl-L-glutamate + CoA + H(+) [RHEA:24292]
  N(2)-acetyl-L-ornithine + L-glutamate = N-acetyl-L-glutamate + L-ornithine [RHEA:15349]
Step 2 of 4: acetylglutamate kinase (EC 2.7.2.8). Genes: argB (SAMN05444487_103162, A0A1H2TK02)
  N-acetyl-L-glutamate + ATP = N-acetyl-L-glutamyl 5-phosphate + ADP [RHEA:14629]
Step 3 of 4: N-acetyl-gamma-glutamyl-phosphate reductase (EC 1.2.1.38). Genes: argC (SAMN05444487_103160, A0A1H2TJX8)
  N-acetyl-L-glutamate 5-semialdehyde + phosphate + NADP(+) = N-acetyl-L-glutamyl 5-phosphate + NADPH + H(+) [RHEA:21588]
Step 4 of 4: acetylornithine transaminase (EC 2.6.1.11). Genes: argD (SAMN05444487_103163, A0A1H2TM49)
  N(2)-acetyl-L-ornithine + 2-oxoglutarate = N-acetyl-L-glutamate 5-semialdehyde + L-glutamate [RHEA:18049]

Sub-pathway: carbamoyl phosphate from bicarbonate
Step 1 of 1: carbamoyl-phosphate synthase (glutamine-hydrolyzing) (EC 6.3.5.5). Genes: carA (SAMN05444487_101165, A0A1H2QBE5), carA (SAMN05444487_103164, A0A1H2TK26)
  hydrogencarbonate + L-glutamine + 2 ATP + H2O = carbamoyl phosphate + L-glutamate + 2 ADP + phosphate + 2 H(+) [RHEA:18633]
  L-glutamine + H2O = L-glutamate + NH4(+) [RHEA:15889]
Step 1 of 1: carbamoyl-phosphate synthase (glutamine-hydrolyzing) (EC 6.3.5.5); carbamoyl-phosphate synthase (ammonia) (EC 6.3.4.16). Genes: carB (SAMN05444487_101164, A0A1H2QC51), carB (SAMN05444487_103165, A0A1H2TKQ9)
  hydrogencarbonate + L-glutamine + 2 ATP + H2O = carbamoyl phosphate + L-glutamate + 2 ADP + phosphate + 2 H(+) [RHEA:18633]
  hydrogencarbonate + NH4(+) + 2 ATP = carbamoyl phosphate + 2 ADP + phosphate + 2 H(+) [RHEA:18029]

Sub-pathway: L-arginine from L-ornithine and carbamoyl phosphate
Step 2 of 3: argininosuccinate synthase (EC 6.3.4.5). Genes: argG (SAMN05444487_103174, A0A1H2TLP8)
  L-citrulline + L-aspartate + ATP = 2-(N(omega)-L-arginino)succinate + AMP + diphosphate + H(+) [RHEA:10932]
Step 3 of 3: argininosuccinate lyase (EC 4.3.2.1). Genes: argH (SAMN05444487_103175, A0A1H2TLS9)
  2-(N(omega)-L-arginino)succinate = fumarate + L-arginine [RHEA:24020]

Not placed at a step:
Other members. Genes: argR (SAMN05444487_10474, A0A1H2UE93)
